Galactose metabolism in Escherichia hermannii NBRC 105704
Subsystem of AGORA2 Escherichia hermannii NBRC 105704, a genome-scale metabolic model of Escherichia hermannii NBRC 105704, version 2.01. It holds 11 reactions and 13 genes.

1. galactose-6-phosphate isomerase, EC 5.3.1.26
   6-Phospho-D-galactose <-> D-Tagatose 6-phosphate  (cytosol)
   Genes: g.24323.CDS.1786

2. Galactitol-1-phosphate dehydrogenase, EC 1.1.1.251
   Galactitol 1-phosphate + Nicotinamide adenine dinucleotide <-> proton + Nicotinamide adenine dinucleotide - reduced + D-Tagatose 6-phosphate  (cytosol)
   Genes: g.24323.CDS.2940 or g.24323.CDS.2940

3. galactonate dehydratase, EC 4.2.1.6
   D-Galactonate -> 2-Dehydro-3-deoxy-D-galactonate + Water  (cytosol)
   Genes: g.24323.CDS.1872 or g.24323.CDS.1872

4. 2-dehydro-3-deoxygalactonokinase, EC 2.7.1.58
   2-Dehydro-3-deoxy-D-galactonate + ATP -> 2-Dehydro-3-deoxy-D-galactonate 6-phosphate + ADP + proton  (cytosol)
   Genes: g.24323.CDS.1520

5. 2-dehydro-3-deoxy-6-phosphogalactonate aldolase, EC 4.1.2.21
   2-Dehydro-3-deoxy-D-galactonate 6-phosphate <-> Glyceraldehyde 3-phosphate + Pyruvate  (cytosol)
   Genes: g.24323.CDS.1767 or g.24323.CDS.3127

6. b-galactosidase, EC 3.2.1.23
   Water + Lactose -> D-Galactose + D-glucose  (cytosol)
   Genes: g.24323.CDS.2938 or g.24323.CDS.2938

7. Galactokinase, EC 2.7.1.6
   ATP + D-Galactose -> ADP + D-galactopyranose 1-phosphate + proton  (cytosol)
   Genes: g.24323.CDS.3664

8. Galactose-1-Phosphate Uridylyltransferase, EC 2.7.7.10, 2.7.7.64
   D-galactopyranose 1-phosphate + proton + UTP <-> Diphosphate + UDP-D-galactose(2-)  (cytosol)
   Genes: g.24323.CDS.3148

9. UDPglucose 4-Epimerase, EC 5.1.3.2
   UDPglucose <-> UDP-D-galactose(2-)  (cytosol)
   Genes: g.24323.CDS.1193 or g.24323.CDS.3322

10. UDPglucose-Hexose-1-Phosphate Uridylyltransferase, EC 2.7.7.12
   D-galactopyranose 1-phosphate + UDPglucose <-> D-Glucose 1-phosphate + UDP-D-galactose(2-)  (cytosol)

11. UTP-Glucose-1-Phosphate Uridylyltransferase, EC 2.7.7.9
   D-Glucose 1-phosphate + proton + UTP <-> Diphosphate + UDPglucose  (cytosol)
   Genes: g.24323.CDS.3855 or g.24323.CDS.1941

Genes: g.24323.CDS.1520, g.24323.CDS.1767, g.24323.CDS.3127, g.24323.CDS.1786, g.24323.CDS.1872, g.24323.CDS.3664, g.24323.CDS.3148, g.24323.CDS.3855, g.24323.CDS.1941, g.24323.CDS.2940, g.24323.CDS.2938, g.24323.CDS.1193, g.24323.CDS.3322